Peptidoglycan biosynthesis in unclassified Bacteroidales (metagenomic species pangenome msp_0743)
Subsystem of Gut microbiome atlas model msp_0743, a genome-scale metabolic model of unclassified Bacteroidales (metagenomic species pangenome msp_0743). It holds 8 reactions.
The model file names no subsystems; reactions are grouped by the subsystem or pathway that their identifiers have in BiGG, VMH, KEGG or MetaCyc, so a group may be only a fragment of its pathway.

1. UDP-N-acetylmuramoyl-L-alanyl-D-glutamyl-L-lysine:alanyl-D-alanine (rxn03140), EC 6.3.2.10
   ATP + Ala-Ala + UDP-N-acetylmuramoyl-L-alanyl-D-glutamyl-L-lysine => ADP + Phosphate + H+ + UDP-N-acetylmuramoyl-L-alanyl-D-glutamyl-L-lysyl-D-alanyl-D-alanine  (cytosol)

2. UDP-N-acetylmuramoyl-L-alanyl-D-glutamyl-L-lysine:alanyl-D-alanine (rxn03141), EC 6.3.2.10
   ATP + Ala-Ala + UDP-N-acetylmuramoyl-L-alanyl-gamma-D-glutamyl-L-lysine => ADP + Phosphate + H+ + UDPMurAc(oyl-L-Ala-D-gamma-Glu-L-Lys-D-Ala-D-Ala)  (cytosol)

3. UDPMurAc(oyl-L-Ala-D-gamma-Glu-L-Lys-D-Ala-D-Ala):undecaprenyl- (rxn03903), EC 2.7.8.13
   Undecaprenylphosphate + UDPMurAc(oyl-L-Ala-D-gamma-Glu-L-Lys-D-Ala-D-Ala) <=> UMP + MurAc(oyl-L-Ala-D-gamma-Glu-L-Lys-D-Ala-D-Ala)-diphospho- undecaprenol  (cytosol)

4. UDPMurAc(oyl-L-Ala-D-gamma-Glu-L-Lys-D-Ala-D-Ala):undecaprenyl- (rxn03904), EC 2.7.8.13
   Undecaprenylphosphate + UDP-N-acetylmuramoyl-L-alanyl-D-glutamyl-6-carboxy-L-lysyl-D-alanyl- D-alanine <=> UMP + Undecaprenyl-diphospho-N-acetylmuramoyl-L-alanyl-D-glutamyl-meso-2-6-diaminopimeloyl-D-alanyl-D-alanine  (cytosol)

5. UDP-N-acetylglucosamine-N-acetylmuramyl-(pentapeptide)pyrophosphoryl-undecaprenol N-acetylglucosamine transferase (rxn03408), EC 2.4.1.227
   UDP-N-acetylglucosamine + Undecaprenyl-diphospho-N-acetylmuramoyl-L-alanyl-D-glutamyl-meso-2-6-diaminopimeloyl-D-alanyl-D-alanine <=> UDP + Undecaprenyl-diphospho-N-acetylmuramoyl--N-acetylglucosamine-L-ala-D-glu-meso-2-6-diaminopimeloyl-D-ala-D-ala  (cytosol)

6. UDP-N-acetylglucosamine-N-acetylmuramyl-(pentapeptide)pyrophosphoryl-undecaprenol N-acetylglucosamine transferase (rxn03933), EC 2.4.1.227
   UDP-N-acetylglucosamine + MurAc(oyl-L-Ala-D-gamma-Glu-L-Lys-D-Ala-D-Ala)-diphospho- undecaprenol <=> UDP + Undecaprenyl-diphospho-N-acetylmuramoyl-(N-acetylglucosamine)-L-alanyl-gamma-D-glutamyl-L-lysyl-D-alanyl-D-alanine  (cytosol)

7. Undecaprenyl-diphospho-N-acetylmuramoyl-(N-acetylglucosamine)- (rxn03407), EC 6.3.1.2
   ATP + NH3 + Undecaprenyl-diphospho-N-acetylmuramoyl-(N-acetylglucosamine)-L-alanyl-gamma-D-glutamyl-L-lysyl-D-alanyl-D-alanine => ADP + Phosphate + H+ + Undecaprenyl-diphospho-N-acetylmuramoyl-(N-acetylglucosamine)-L-alanyl-D-isoglutaminyl-L-lysyl-D-alanyl-D-alanine  (cytosol)

8. Undecaprenyl-diphosphate phosphohydrolase (rxn03901), EC 3.6.1.27
   H2O + Bactoprenyl diphosphate => Phosphate + H+ + Undecaprenylphosphate  (cytosol)